Synthesis and degradation of ketone bodies in unclassified Clostridiales 2 (metagenomic species pangenome msp_1695)
Subsystem of Gut microbiome atlas model msp_1695, a genome-scale metabolic model of unclassified Clostridiales 2 (metagenomic species pangenome msp_1695). It holds 3 reactions.
The model file names no subsystems; reactions are grouped by the subsystem or pathway that their identifiers have in BiGG, VMH, KEGG or MetaCyc, so a group may be only a fragment of its pathway.

reaction | equation | compartment | EC | gene rule | PMID
(S)-3-Hydroxy-3-methylglutaryl-CoA acetoacetate-lyase | HMG-CoA ⇌ Acetyl-CoA + Acetoacetate | cytosol | 4.1.3.4 | - | -
Succinyl-CoA:3-oxo-acid CoA-transferase | Succinyl-CoA + Acetoacetate ⇌ Succinate + Acetoacetyl-CoA | cytosol | 2.8.3.5 | - | -
(R)-3-Hydroxybutanoate:NAD+ oxidoreductase | NAD + (R)-3-Hydroxybutanoate ⇌ NADH + H+ + Acetoacetate | cytosol | 1.1.1.30 | - | -